Organism: Mixia osmundae IAM 14324. Proteins placed by automatic annotation (unreviewed entries).

Member: pyridoxal 5'-phosphate synthase (glutamine hydrolyzing) (EC 4.3.3.6). Genes: Mo00640 (E5Q_00640, G7DTT3)
  aldehydo-D-ribose 5-phosphate + D-glyceraldehyde 3-phosphate + L-glutamine = pyridoxal 5'-phosphate + L-glutamate + phosphate + 3 H2O + H(+) [RHEA:31507]

Pathway: pyridoxal 5'-phosphate biosynthesis (cofactor biosynthesis) in Mixia osmundae IAM 14324.
